[NiFe] hydrogenase maturation in Corynebacterium frankenforstense DSM 45800

Class: Protein modification. Proteins placed by automatic annotation (unreviewed entries).

Member. Genes: CFRA_07895 (A0A1L7CTL6)
  C-terminal L-cysteinyl-[HypE protein] + carbamoyl phosphate + ATP + H2O = C-terminal S-carboxamide-L-cysteinyl-[HypE protein] + AMP + phosphate + diphosphate + H(+) [RHEA:55636]
